Organism: Oryza glaberrima
Source: OglaberrimaCyc enzyme list, placed on PMN pathways by enzyme name (computationally predicted pathway/genome database)

Reaction steps:
1. methylglyoxal + glutathione => (R)-S-lactoylglutathione (EC 4.4.1.5)
   enzyme: glyoxalase I, encoded by ORGLA04G0254700, ORGLA04G0172600, ORGLA08G0045700, ORGLA02G0110000, ORGLA05G0090200, ORGLA05G0068800
   follows step 2
2. (R)-S-lactoylglutathione + H2O => H+ + glutathione + (R)-lactate (EC 3.1.2.6)
   enzyme: Hydroxyacylglutathione hydrolase, encoded by ORGLA07G0231000, ORGLA09G0129300, ORGLA03G0155000
3. a ubiquinone + (R)-lactate [in] => a ubiquinol + pyruvate [in] (EC 1.1.5.12; location: inner membrane (sensu Gram-negative Bacteria))
   enzyme: D-lactate dehydrogenase (quionone), encoded by ORGLA07G0033900, ORGLA07G0034000

Genes (11): ORGLA04G0254700, ORGLA04G0172600, ORGLA08G0045700, ORGLA02G0110000, ORGLA05G0090200, ORGLA05G0068800, ORGLA07G0231000, ORGLA09G0129300, ORGLA03G0155000, ORGLA07G0033900, ORGLA07G0034000

This is the pathway methylglyoxal degradation I

Identifier: PWY-5386
Pathway class: Methylglyoxal Detoxification
Linked pathways: pyruvate -> pyruvate decarboxylation to acetyl CoA; methylglyoxal -> L-threonine degradation III (to methylglyoxal)
Evidence in the reference record: experimental

Summary (from the reference record of this pathway):
General Information: The glyoxalase system consists of two enzymes, lactoylglutathione lyase (glyoxalase I, EC 4.4.1.5) and hydroxyacylglutathione hydrolase (glyoxalase II, EC 3.1.2.6) that act coordinately to convert a variety of α-keto aldehydes into hydroxyacids in the presence of glutathione. Glyoxalase I, a Zn(II) or Ni(II) metalloprotein, is capable of forming (2-hydroxyacyl)-glutathione from a variety of α-ketoaldehydes in the presence of glutathione. These glutathione thiolesters are then hydrolyzed by glyoxalase II to form free hydroxyacids and simultaneously regenerate glutathione. The glyoxalase system has been found in all organisms studied to date; however, its exact role in the cell has still not been clearly defined. Although glyoxalase I and II can utilize a number of 2-oxoaldehydes, the primary physiological substrate of the glyoxalase system appears to be methylglyoxal (MG), a cytotoxic compound formed primarily as a byproduct of carbohydrate and lipid metabolism [PMID 2021650, 7213621, 8805566]. MG is both mutagenic and cytotoxic: it reacts with DNA to form modified guanylate residues and interstrand crosslinks; MG also reacts with proteins to form glycosylamine derivatives of arginine and lysine and hemithioacetals with cysteines. Therefore it has been postulated that one of the main roles of the glyoxalase system is the glutathione-based detoxification of MG.
